Organism: Anthoceros agrestis
Source: MapMan bin assignment (PLAZA 5.0)

Factor (1):
AagrBONN_evm.TU.Sc2ySwM_117.3902

Calcium cation channel (4):
AagrBONN_evm.TU.Sc2ySwM_117.2350, AagrBONN_evm.TU.Sc2ySwM_117.2360, AagrBONN_evm.TU.Sc2ySwM_362.1183, AagrBONN_evm.TU.Sc2ySwM_368.2877

CCaMK-IPD3 kinase complex (2):
AagrBONN_evm.TU.Sc2ySwM_228.587, AagrBONN_evm.TU.Sc2ySwM_344.2077

NSP1-NSP2 nodulation initiation complex (2):
AagrBONN_evm.TU.Sc2ySwM_228.1691 AagrBONN_evm.TU.Sc2ySwM_228.652

Transcription factor (1):
AagrBONN_evm.TU.Sc2ySwM_117.1190

Transcription factor (2):
AagrBONN_evm.TU.Sc2ySwM_228.4170, AagrBONN_evm.TU.Sc2ySwM_228.4171

Ubiquitin E3 ligase (1):
AagrBONN_evm.TU.Sc2ySwM_344.5575

MapMan bin: External stimuli response > symbiont > symbiosis signalling pathway
Identifier: 26.10.1
Parent bin: External stimuli response > symbiont
Child terms with annotated genes: External stimuli response > symbiont > symbiosis signalling pathway > symbiosis factor (VAPYRIN) (1); External stimuli response > symbiont > symbiosis signalling pathway > calcium cation channel (DMI1/Pollux/Castor) (4); External stimuli response > symbiont > symbiosis signalling pathway > CCaMK-IPD3 kinase complex (2); External stimuli response > symbiont > symbiosis signalling pathway > NSP1-NSP2 nodulation initiation complex (2); External stimuli response > symbiont > symbiosis signalling pathway > transcription factor (ERN1) (1); External stimuli response > symbiont > symbiosis signalling pathway > transcription factor (NIN) (2); External stimuli response > symbiont > symbiosis signalling pathway > ubiquitin E3 ligase (CERBERUS/LIN) (1)
